A KEGG organism pathway
Organism: Stenotrophomonas muris (Prokaryotes > Bacteria > other Gammaproteobacteria > Stenotrophomonas)
Projected from a reference pathway through KEGG orthologs, so not all of it need apply to this organism.
Only part of this genome's gene assignments is listed here.

[Reactions]
  L-2-Aminoadipate 6-semialdehyde <=> L-2-Aminoadipate (R13037). Catalysed by L-aminoadipate-semialdehyde dehydrogenase: amaB (ACUVWM_09175).
  [Dihydrolipoyllysine-residue succinyltransferase] S-glutaryldihydrolipoyllysine => Glutaryl-CoA. Glutaryl-CoA + Enzyme N6-(dihydrolipoyl)lysine <=> CoA + [Dihydrolipoyllysine-residue succinyltransferase] S-glutaryldihydrolipoyllysine (R02571, EC 2.3.1.61). Catalysed by 2-oxoglutarate dehydrogenase E2 component (dihydrolipoamide succinyltransferase): sucB (ACUVWM_13555).
  Enzyme N6-(dihydrolipoyl)lysine => Enzyme N6-(lipoyl)lysine. Enzyme N6-(dihydrolipoyl)lysine + NAD+ <=> Enzyme N6-(lipoyl)lysine + NADH + H+ (R07618, EC 1.8.1.4). Catalysed by dihydrolipoyl dehydrogenase: lpdA (ACUVWM_13560), lpdA (ACUVWM_18240).

Name of this pathway: Lysine degradation - Stenotrophomonas muris
KEGG pathway smud00310
Class: Metabolism > Amino acid metabolism
